Organism: Tolypothrix tenuis PCC 7101. Proteins placed by automatic annotation (unreviewed entries).

Sub-pathway: UDP from UMP (UMPK route)
Step 1 of 1: UMP kinase (EC 2.7.4.22). Genes: pyrH (NIES37_62980, A0A1Z4N990)
  UMP + ATP = UDP + ADP [RHEA:24400]

Sub-pathway: CTP from UDP
Step 2 of 2: CTP synthase (glutamine hydrolyzing) (EC 6.3.4.2). Genes: pyrG (NIES37_11350, A0A1Z4MUP4)
  UTP + L-glutamine + ATP + H2O = CTP + L-glutamate + ADP + phosphate + 2 H(+) [RHEA:26426]
  L-glutamine + H2O = L-glutamate + NH4(+) [RHEA:15889]
  UTP + NH4(+) + ATP = CTP + ADP + phosphate + 2 H(+) [RHEA:16597]

Pathway: CTP biosynthesis via de novo pathway (pyrimidine metabolism) in Tolypothrix tenuis PCC 7101.
